Riboflavin biosynthesis in Plesiocystis pacifica SIR-1

Class: Cofactor biosynthesis. Proteins placed by automatic annotation (unreviewed entries).

Sub-pathway: 2-hydroxy-3-oxobutyl phosphate from D-ribulose 5-phosphate
Step 1 of 1: 3,4-dihydroxy-2-butanone-4-phosphate synthase (EC 4.1.99.12). Genes: ribB (PPSIR1_09930, A6G9U6)
  D-ribulose 5-phosphate = (2S)-2-hydroxy-3-oxobutyl phosphate + formate + H(+) [RHEA:18457]

Sub-pathway: 5-amino-6-(D-ribitylamino)uracil from GTP
Step 1 of 4: GTP cyclohydrolase II (EC 3.5.4.25). Genes: ribA (PPSIR1_34442, A6G7P6)
  GTP + 4 H2O = 2,5-diamino-6-hydroxy-4-(5-phosphoribosylamino)-pyrimidine + formate + 2 phosphate + 3 H(+) [RHEA:23704]
Step 2 of 4: diaminohydroxyphosphoribosylaminopyrimidine deaminase (EC 3.5.4.26); 5-amino-6-(5-phosphoribosylamino)uracil reductase (EC 1.1.1.193). Genes: PPSIR1_09920 (A6G9U4)
  2,5-diamino-6-hydroxy-4-(5-phosphoribosylamino)-pyrimidine + H2O + H(+) = 5-amino-6-(5-phospho-D-ribosylamino)uracil + NH4(+) [RHEA:21868]
  5-amino-6-(5-phospho-D-ribitylamino)uracil + NADP(+) = 5-amino-6-(5-phospho-D-ribosylamino)uracil + NADPH + H(+) [RHEA:17845]

Sub-pathway: riboflavin from 2-hydroxy-3-oxobutyl phosphate and 5-amino-6-(D-ribitylamino)uracil
Step 1 of 2: 6,7-dimethyl-8-ribityllumazine synthase (EC 2.5.1.78). Genes: ribH (PPSIR1_08946, A6G718)
  (2S)-2-hydroxy-3-oxobutyl phosphate + 5-amino-6-(D-ribitylamino)uracil = 6,7-dimethyl-8-(1-D-ribityl)lumazine + phosphate + 2 H2O + H(+) [RHEA:26152]
